DNA replication in Kribbella solani

Class: Genetic information processing. Proteins placed by automatic annotation (unreviewed entries).

Member: ribonucleoside-diphosphate reductase (EC 1.17.4.1). Genes: HDA44_000295 (A0A841DD27), HDA44_000296 (A0A841DIP9)
  a 2'-deoxyribonucleoside 5'-diphosphate + [thioredoxin]-disulfide + H2O = a ribonucleoside 5'-diphosphate + [thioredoxin]-dithiol [RHEA:23252]
